# RNA processing > pre-mRNA splicing > spliceosome-associated non-snRNP MOS4-associated complex (MAC) > associated components > component SYF1/MAC9

Organism: Arabidopsis thaliana
Source: MapMan bin assignment (PLAZA 5.0)

Genes assigned to this bin (1):
- AT5G28740 (Tetratricopeptide repeat (TPR)-like superfamily protein)

Identifier: 16.2.5.2.5
Parent bin: RNA processing > pre-mRNA splicing > spliceosome-associated non-snRNP MOS4-associated complex (MAC) > associated components
